Vancomycin biosynthesis in Saccharothrix saharensis

Class: Antibiotic biosynthesis. Proteins placed by automatic annotation (unreviewed entries).

Other members. Genes: FHX81_1642 (A0A543J948), FHX81_2250 (A0A543JAZ0)
